Purine nucleoside salvage in Sediminibacterium goheungense

Class: Purine metabolism. Proteins placed by automatic annotation (unreviewed entries).

Other members. Genes: BC659_2430 (A0A4R6IXI0), BC659_0916 (A0A4R6J3H9)
